Pathway: Galactose metabolism - Guillardia theta
KEGG pathway gtt00052
Organism: Guillardia theta (Eukaryotes > Protists > other Eukaryota > Cryptomonads)
Derived from the reference map by orthology, which does not show that the pathway is active here.
Class: Metabolism > Carbohydrate metabolism

## UDP-Galf biosynthesis, UDP-Glc => UDP-Galf (module M01004, complete in this genome)
1) UDP-glucose <=> UDP-alpha-D-galactose (R00291, EC 5.1.3.2). Catalysed by UDP-glucose 4-epimerase: GUITHDRAFT_159043, GUITHDRAFT_67168.
2) UDP-alpha-D-galactose <=> UDP-alpha-D-galactofuranose (R00505, EC 5.4.99.9). Catalysed by UDP-galactopyranose mutase: GUITHDRAFT_158438, GUITHDRAFT_63784.

## Galactose degradation, Leloir pathway, galactose => alpha-D-glucose-1P (module M00632, partly present)
1) D-Galactose <=> alpha-D-Galactose (R10619, EC 5.1.3.3). Catalysed by aldose 1-epimerase: GUITHDRAFT_61200.
2) alpha-D-Galactose => alpha-D-Galactose 1-phosphate. ATP + alpha-D-Galactose <=> ADP + alpha-D-Galactose 1-phosphate (R01092, EC 2.7.1.6). Catalysed by galactokinase: GUITHDRAFT_46286.
3) alpha-D-Galactose 1-phosphate + UDP-glucose <=> UDP-alpha-D-galactose + D-Glucose 1-phosphate. Reaction R00955. No gene is listed for this step.
4) UDP-alpha-D-galactose <=> UDP-glucose. Reaction R00291 (GUITHDRAFT_159043, GUITHDRAFT_67168), as in step 1 of module M01004.

## Further reactions
* D-Tagatose 6-phosphate <=> D-Tagatose 1,6-bisphosphate. D-Tagatose 6-phosphate + ATP <=> D-Tagatose 1,6-bisphosphate + ADP (R03236, EC 2.7.1.11). Catalysed by 6-phosphofructokinase 1: GUITHDRAFT_100526, GUITHDRAFT_163159, GUITHDRAFT_84956.
* D-Tagatose 6-phosphate <=> D-Tagatose 1,6-bisphosphate. CTP + D-Tagatose 6-phosphate <=> CDP + D-Tagatose 1,6-bisphosphate (R03237, EC 2.7.1.11). Catalysed by 6-phosphofructokinase 1: GUITHDRAFT_100526, GUITHDRAFT_163159, GUITHDRAFT_84956.
* D-Tagatose 6-phosphate <=> D-Tagatose 1,6-bisphosphate. UTP + D-Tagatose 6-phosphate <=> UDP + D-Tagatose 1,6-bisphosphate (R03238, EC 2.7.1.11). Catalysed by 6-phosphofructokinase 1: GUITHDRAFT_100526, GUITHDRAFT_163159, GUITHDRAFT_84956.
* D-Tagatose 6-phosphate <=> D-Tagatose 1,6-bisphosphate. ITP + D-Tagatose 6-phosphate <=> IDP + D-Tagatose 1,6-bisphosphate (R03239, EC 2.7.1.11). Catalysed by 6-phosphofructokinase 1: GUITHDRAFT_100526, GUITHDRAFT_163159, GUITHDRAFT_84956.
* alpha-D-Galactose 1-phosphate <=> UDP-alpha-D-galactose. UTP + alpha-D-Galactose 1-phosphate <=> Diphosphate + UDP-alpha-D-galactose (R00502, EC 2.7.7.64). Catalysed by UDP-sugar pyrophosphorylase: GUITHDRAFT_115181, GUITHDRAFT_157482, GUITHDRAFT_159419.
* Lactose => alpha-D-Glucose + D-Galactose. Lactose + H2O <=> alpha-D-Glucose + D-Galactose (R01678, EC 3.2.1.23). Catalysed by beta-galactosidase: GUITHDRAFT_162620; beta-galactosidase: GUITHDRAFT_103111.
* alpha-D-Glucose <=> alpha-D-Glucose 6-phosphate. ATP + alpha-D-Glucose <=> ADP + alpha-D-Glucose 6-phosphate (R01786, EC 2.7.1.1). Catalysed by hexokinase: GUITHDRAFT_116430.
* Galactan => D-Galactose. Galactan + H2O <=> D-Galactose + Galactan (R01105, EC 3.2.1.23). Catalysed by beta-galactosidase: GUITHDRAFT_162620.
* UDP-alpha-D-galactose => alpha-D-Galactosyl-(1->3)-1D-myo-inositol. UDP-alpha-D-galactose + myo-Inositol <=> UDP + alpha-D-Galactosyl-(1->3)-1D-myo-inositol (R01192, EC 2.4.1.123). Catalysed by inositol 3-alpha-galactosyltransferase: GUITHDRAFT_106915, GUITHDRAFT_112244.
* alpha-D-Galactosyl-(1->3)-1D-myo-inositol <=> D-Galactose + myo-Inositol. alpha-D-Galactosyl-(1->3)-1D-myo-inositol + H2O <=> myo-Inositol + D-Galactose (R01194, EC 3.2.1.22). Catalysed by alpha-galactosidase: GUITHDRAFT_164562, GUITHDRAFT_70739.
* Sucrose + alpha-D-Galactosyl-(1->3)-1D-myo-inositol => Raffinose. alpha-D-Galactosyl-(1->3)-1D-myo-inositol + Sucrose <=> myo-Inositol + Raffinose (R02411, EC 2.4.1.82). Catalysed by raffinose synthase: GUITHDRAFT_159002, GUITHDRAFT_165320, GUITHDRAFT_78114.
* Raffinose => Sucrose. Raffinose + H2O <=> D-Galactose + Sucrose (R01103, EC 3.2.1.22). Catalysed by alpha-galactosidase: GUITHDRAFT_164562, GUITHDRAFT_70739.
* Sucrose => D-Glucose + D-Fructose. Sucrose + H2O <=> D-Fructose + D-Glucose (R00801, EC 3.2.1.20). Catalysed by lysosomal alpha-glucosidase: GUITHDRAFT_114873.
* Melibiose => D-Galactose + D-Glucose. Melibiose + H2O <=> D-Galactose + D-Glucose (R01101, EC 3.2.1.22). Catalysed by alpha-galactosidase: GUITHDRAFT_164562, GUITHDRAFT_70739.
* Stachyose => D-Galactose + Raffinose. Stachyose + H2O <=> Raffinose + D-Galactose (R03634, EC 3.2.1.22). Catalysed by alpha-galactosidase: GUITHDRAFT_164562, GUITHDRAFT_70739.
* D-Gal alpha 1->6D-Gal alpha 1->6D-Glucose => Melibiose + D-Galactose. D-Gal alpha 1->6D-Gal alpha 1->6D-Glucose + H2O <=> D-Galactose + Melibiose (R05549, EC 3.2.1.22). Catalysed by alpha-galactosidase: GUITHDRAFT_164562, GUITHDRAFT_70739.
* D-Glucose 1-phosphate <=> UDP-glucose. UTP + D-Glucose 1-phosphate <=> Diphosphate + UDP-glucose (R00289, EC 2.7.7.64, 2.7.7.9). Catalysed by UTP--glucose-1-phosphate uridylyltransferase: GUITHDRAFT_93945; UDP-sugar pyrophosphorylase: GUITHDRAFT_115181, GUITHDRAFT_157482, GUITHDRAFT_159419.
* D-Glucose 1-phosphate <=> alpha-D-Glucose 6-phosphate (R00959, EC 5.4.2.2). Catalysed by phosphoglucomutase: GUITHDRAFT_157816, GUITHDRAFT_159531; phosphoglucomutase / phosphopentomutase: GUITHDRAFT_166345.
* 3-beta-D-Galactosyl-sn-glycerol <=> Glycerol + D-Galactose. 3-beta-D-Galactosyl-sn-glycerol + H2O <=> D-Galactose + Glycerol (R01104, EC 3.2.1.22). Catalysed by alpha-galactosidase: GUITHDRAFT_164562, GUITHDRAFT_70739.
* Epimelibiose <=> D-Mannose + D-Galactose. Epimelibiose + H2O <=> D-Mannose + D-Galactose (R01329, EC 3.2.1.22). Catalysed by alpha-galactosidase: GUITHDRAFT_164562, GUITHDRAFT_70739.
* Melibiitol <=> D-Sorbitol + D-Galactose. Melibiitol + H2O <=> D-Sorbitol + D-Galactose (R02926, EC 3.2.1.22). Catalysed by alpha-galactosidase: GUITHDRAFT_164562, GUITHDRAFT_70739.

## Modules complete in this genome
* UDP-Galf biosynthesis, UDP-Glc => UDP-Galf (M01004)
